Organism: Lactuca sativa
Source: MapMan bin assignment (PLAZA 5.0)

Genes assigned to this bin (1):
- Lsat_1_v5_gn_3_63961

MapMan bin: Cellular respiration > oxidative phosphorylation > NADH dehydrogenase complex > module N (electron input) > component NQO3
Identifier: 2.4.1.1.3
Parent bin: Cellular respiration > oxidative phosphorylation > NADH dehydrogenase complex > module N (electron input)
